Tetrahydrofolate interconversion in Rhodococcus rhodnii LMG 5362

Class: One-carbon metabolism. Proteins placed by automatic annotation (unreviewed entries).

Member: glycine hydroxymethyltransferase (EC 2.1.2.1). Genes: glyA (Rrhod_3074, R7WNN3)
  (6R)-5,10-methylene-5,6,7,8-tetrahydrofolate + glycine + H2O = (6S)-5,6,7,8-tetrahydrofolate + L-serine [RHEA:15481]
Member: methylenetetrahydrofolate reductase (NADH) (EC 1.5.1.54); methylenetetrahydrofolate reductase [NAD(P)H] (EC 1.5.1.20). Genes: Rrhod_0479 (R7WVG1)
  (6S)-5-methyl-5,6,7,8-tetrahydrofolate + NAD(+) = (6R)-5,10-methylene-5,6,7,8-tetrahydrofolate + NADH + H(+) [RHEA:19821]
Member: methenyltetrahydrofolate cyclohydrolase (EC 3.5.4.9); methylenetetrahydrofolate dehydrogenase (NADP(+)) (EC 1.5.1.5). Genes: folD (Rrhod_3261, R7WJJ3)
  (6R)-5,10-methenyltetrahydrofolate + H2O = (6R)-10-formyltetrahydrofolate + H(+) [RHEA:23700]
  (6R)-5,10-methylene-5,6,7,8-tetrahydrofolate + NADP(+) = (6R)-5,10-methenyltetrahydrofolate + NADPH [RHEA:22812]
